Organism: Shimia aestuarii. Proteins placed by automatic annotation (unreviewed entries).

Other members. Genes: SAMN04488042_101942 (A0A1I4JBF2)

Pathway: nitrate reduction (assimilation) (nitrogen metabolism) in Shimia aestuarii.
